ChAHP complex assembly

Organism: Canis familiaris
Source: Reactome R-CFA-9940465

Inferred computationally, by protein orthology, from the curated human pathway; names of forms and residue numbers follow that pathway's proteins.

References, PMID: 31491387, 39824190, 39808658, 34725129, 29795351, 38960717

Parent pathway: CHD3, CHD4, CHD5 subfamily

Steps:

Step 1. Formation of ChAHP complex
Equation: ADNP + CHD4 + CBX1,CBX3 → ChAHP complex
Location: nucleoplasm
Where:
  CBX1,CBX3 = any of CBX1, CBX3
  ChAHP complex = complex of ADNP, CHD4, CBX1,CBX3
References, PMID: 24531329, 31491387, 39808658, 29795351

Participating genes (4): ADNP, CBX1, CBX3, CHD4